Pentose and glucuronate interconversion in Pedobacter cryotolerans

Class: Carbohydrate metabolism. Proteins placed by automatic annotation (unreviewed entries).

Member: mannonate dehydratase (EC 4.2.1.8). Genes: uxuA (FA045_17795, A0A4U1BYT4), uxuA (FA045_03210, A0A4U1C7Q5)
  D-mannonate = 2-dehydro-3-deoxy-D-gluconate + H2O [RHEA:20097]
Member: glucuronate isomerase (EC 5.3.1.12). Genes: uxaC (FA045_05325, A0A4U1C9V3)
  aldehydo-D-galacturonate = keto-D-tagaturonate [RHEA:27702]
  D-glucuronate = D-fructuronate [RHEA:13049]
